One subsystem of 1986146.3 (emmamglass/ProbioticsAndWomensHealth), a genome-scale metabolic model of Desulfobulbus oralis: 15 reactions and 18 genes.
The model file names no subsystems; reactions are grouped by the subsystem or pathway that their identifiers have in BiGG, VMH, KEGG or MetaCyc, so a group may be only a fragment of its pathway.
The model names genes by KEGG entries, such as bsed:DN745_03505. These are probably homologs, not this organism's own genes.

1. Rxnbwi-19.X, EC 2.7.1.23
   ATP + NAD <=> NADP + ADP + H+  (cytosol)
   Genes: bsed:DN745_03505 or deo:CAY53_02575 or afs:AFR_33235

2. L-Aspartate Oxidase, EC 1.4.3.16
   O2 + L-Aspartate => H2O2 + Iminoaspartate  (cytosol)
   Genes: deo:CAY53_02800

3. Quinolinate Synthase, EC 2.5.1.72
   Iminoaspartate + Glycerone-phosphate => Quinolinate + 2 H2O + Phosphate + H+  (cytosol)
   Genes: saga:M5M_19155 or deo:CAY53_03805

4. NAD diphosphatase, EC 3.6.1.22, 3.6.1.9
   H2O + NAD => AMP + 2 H+ + Nicotinamide ribonucleotide  (cytosol)
   Genes: deo:CAY53_11290

5. Nicotinamide ribonucleotide phosphohydrolase, EC 3.1.3.5
   Nicotinamide ribonucleotide + H2O <=> N-Ribosylnicotinamide + Phosphate  (cytosol)
   Genes: tvi:Thivi_1901 or bana:BARAN1_0251 or bih:BIP78_1623 or deo:CAY53_09020

6. N-Ribosylnicotinamide:orthophosphate ribosyltransferase, EC 2.4.2.1
   Phosphate + N-Ribosylnicotinamide <=> Nicotinamide + H+ + Ribose 1-phosphate  (cytosol)
   Genes: deo:CAY53_11900

7. Nicotinate D-ribonucleoside:orthophosphate ribosyltransferase, EC 2.4.2.1
   Nicotinate D-ribonucleoside + Phosphate <=> H+ + Niacin + Ribose 1-phosphate  (cytosol)
   Genes: deo:CAY53_11900

8. Nicotinate Phosphoribosyltransferase, EC 2.4.2.11
   PPi + Nicotinate ribonucleotide <=> PRPP + Niacin  (cytosol)
   Genes: aaxa:NCTC10138_01451

9. nicotinate:NADP+ 6-oxidoreductase (hydroxylating), EC 1.17.1.5
   H2O + NADP + Niacin <=> 6-Hydroxynicotinate + NADPH + H+  (cytosol)
   Genes: dti:Desti_0416

10. Atp:Nicotinamide-Nucleotide Adenylyltransferase, Nucleus, EC 2.7.7.1, 2.7.7.18
   ATP + Nicotinamide ribonucleotide <=> NAD + PPi  (cytosol)
   Genes: vbc:C5Q97_19795 or deo:CAY53_08480

11. Nicotinamide-D-ribonucleotide amidohydrolase, EC 3.5.1.42
   H2O + Nicotinamide ribonucleotide <=> NH3 + Nicotinate ribonucleotide  (cytosol)
   Genes: deo:CAY53_10225

12. Nicotinate D-ribonucleotide phosphohydrolase, EC 3.1.3.5
   H2O + Nicotinate ribonucleotide => Nicotinate D-ribonucleoside + Phosphate  (cytosol)
   Genes: tvi:Thivi_1901 or bana:BARAN1_0251 or bih:BIP78_1623 or deo:CAY53_09020

13. Atp:Nicotinamide-Nucleotide Adenylyltransferase, Nucleus, EC 2.7.7.1, 2.7.7.18
   ATP + Nicotinate ribonucleotide => PPi + Deamido-NAD  (cytosol)
   Genes: vbc:C5Q97_19795 or deo:CAY53_08480

14. Nad(+) Synthase (Glutamine-Hydrolysing), EC 6.3.5.1
   Deamido-NAD + H2O + ATP + L-Glutamine => NAD + PPi + AMP + L-Glutamate + 2 H+  (cytosol)
   Genes: deo:CAY53_07745

15. Deamino-NAD+ nucleotidohydrolase, EC 3.6.1.22, 3.6.1.9
   H2O + Deamido-NAD <=> AMP + 2 H+ + Nicotinate ribonucleotide  (cytosol)
   Genes: deo:CAY53_11290

Genes: saga:M5M_19155, deo:CAY53_03805, tvi:Thivi_1901, bana:BARAN1_0251, bih:BIP78_1623, deo:CAY53_09020, deo:CAY53_07745, vbc:C5Q97_19795, deo:CAY53_08480, bsed:DN745_03505, deo:CAY53_02575, afs:AFR_33235, aaxa:NCTC10138_01451, deo:CAY53_02800, deo:CAY53_10225, dti:Desti_0416, deo:CAY53_11900, deo:CAY53_11290

Subsystem: Nicotinate and nicotinamide metabolism